Efhc1
Organism: Mus musculus (translated from human by orthology)
Evidence: text mining, prediction, high-throughput screens or automatic expansion of pathway diagrams; not curated as such by hand
Identifier: B2CKC6

Text-mined or predicted regulation:
- Transcription factors without a cited paper, each regulates transcription of Efhc1: Arid3a, Atf2, Atf3, Atf7, Bach1, Bach2, Batf, Bcl11a, Bhlhe40, Cdx2, Cebpb, Cebpd, Clock, Creb1, Creb3, Creb3l1, Crem, Ebf1, Elf1, Elf3, Etv1, Etv4, Fosl1, Fosl2, Foxj2, Foxk2, Foxm1, Foxo1, Gabpa, Gata1, Gm28047, Gtf2b, Hmbox1, Hnf1b, Ikzf1, Irf1, Irf4, Jun, Junb, Jund, Kdm5b, Klf1, Klf4, Klf6, Klf9, Maff, Mafg, Mafk, Max, Mef2a, Meis2, Mxi1, Myb, Myc, Mycn, Myod1, Nfe2, Nfe2l1, Nfe2l2, Nfic, Nfkb1, Nfkb2, Nr2f2, Nr3c1, Nr4a1, Nr5a2, Nrf1, Otx2, Pax6, Pbx2, Pknox1, Rbpj, Rela, Runx2, Runx3, Rxra, Smad1, Smad3, Sox6, Sp1, Stat5a, Tal1, Tbp, Tcf12, Tcf3, Tcf7, Tcf7l2, Tead4, Terf2, Tfap4, Tp53, Tp73, Twist1, Usf1, Vdr, Yy1, Zbtb33, Zeb1, Zeb2, Zhx1, Znf24, Znf318, Znf592 [ReMap, DoRothEA confidence D]; Brca1 [ENCODE-proximal]; Cebpa, Ctcf, Ets1, Fos, Gata2, Gata3, Hnf4a, Tfap2c [PAZAR, ReMap, DoRothEA confidence B]; E2f1, Foxp1, Prdm14, Stat1 [PAZAR, DoRothEA confidence D]